Coenzyme A biosynthesis in Bacteroides acidifaciens

Class: Cofactor biosynthesis. Proteins placed by automatic annotation (unreviewed entries).

Sub-pathway: CoA from (R)-pantothenate
Step 1 of 5: pantothenate kinase (EC 2.7.1.33). Genes: coaX (E5356_02550, A0A4S2B1K0)
  (R)-pantothenate + ATP = (R)-4'-phosphopantothenate + ADP + H(+) [RHEA:16373]
Step 3 of 5: phosphopantothenoylcysteine decarboxylase (EC 4.1.1.36); phosphopantothenate--cysteine ligase (CTP) (EC 6.3.2.5). Genes: coaBC (E5356_14845, A0A4S2AHH0)
  N-[(R)-4-phosphopantothenoyl]-L-cysteine + H(+) = (R)-4'-phosphopantetheine + CO2 [RHEA:16793]
  (R)-4'-phosphopantothenate + L-cysteine + CTP = N-[(R)-4-phosphopantothenoyl]-L-cysteine + CMP + diphosphate + H(+) [RHEA:19397]
Step 4 of 5: pantetheine-phosphate adenylyltransferase (EC 2.7.7.3). Genes: coaD (E5356_19020, A0A4S2A9Y8)
  (R)-4'-phosphopantetheine + ATP + H(+) = 3'-dephospho-CoA + diphosphate [RHEA:19801]
Step 5 of 5: dephospho-CoA kinase (EC 2.7.1.24). Genes: coaE (E5356_07545, A0A4S2AX99)
  3'-dephospho-CoA + ATP = ADP + CoA + H(+) [RHEA:18245]
